Pentose phosphate pathway - Psychromonas sp. CNPT3
KEGG pathway psy00030
Organism: Psychromonas sp. CNPT3 (Prokaryotes > Bacteria > other Gammaproteobacteria > Psychromonas)
Derived from the reference map by orthology, which does not show that the pathway is active here.
Class: Metabolism > Carbohydrate metabolism

The pentose phosphate pathway is a process of glucose turnover that produces NADPH as reducing equivalents and pentoses as essential parts of nucleotides. There are two different phases in the pathway. One is irreversible oxidative phase in which glucose-6P is converted to ribulose-5P by oxidative decarboxylation, and NADPH is generated. The other is reversible non-oxidative phase in which phosphorylated sugars are interconverted to generate xylulose-5P, ribulose-5P, and ribose-5P. Phosphoribosyl pyrophosphate (PRPP) formed from ribose-5P is an activated compound used in the biosynthesis of histidine and purine/pyrimidine nucleotides. This pathway map also shows the Entner-Doudoroff pathway where 6-P-gluconate is dehydrated and then cleaved into pyruvate and glyceraldehyde-3P.

Pentose phosphate pathway, non-oxidative phase, fructose-6P => ribose-5P (module M00007, complete in this genome)
Step 1: D-Fructose 6-phosphate + D-Glyceraldehyde 3-phosphate <=> D-Erythrose 4-phosphate + D-Xylulose 5-phosphate (R01067, EC 2.2.1.1). Catalysed by transketolase: PCNPT3_10875, PCNPT3_02645.
Step 2: D-Erythrose 4-phosphate + D-Fructose 6-phosphate <=> Sedoheptulose 7-phosphate + D-Glyceraldehyde 3-phosphate. Sedoheptulose 7-phosphate + D-Glyceraldehyde 3-phosphate <=> D-Erythrose 4-phosphate + D-Fructose 6-phosphate (R08575, EC 2.2.1.2). Catalysed by transaldolase: PCNPT3_10870.
Step 3: Sedoheptulose 7-phosphate + D-Glyceraldehyde 3-phosphate <=> D-Ribose 5-phosphate + D-Xylulose 5-phosphate (R01641, EC 2.2.1.1). Catalysed by transketolase: PCNPT3_10875, PCNPT3_02645.
Step 4: D-Xylulose 5-phosphate <=> D-Ribulose 5-phosphate. D-Ribulose 5-phosphate <=> D-Xylulose 5-phosphate (R01529, EC 5.1.3.1). Catalysed by ribulose-phosphate 3-epimerase: PCNPT3_12685.
Step 5: D-Ribulose 5-phosphate <=> D-Ribose 5-phosphate. D-Ribose 5-phosphate <=> D-Ribulose 5-phosphate (R01056, EC 5.3.1.6). Catalysed by ribose 5-phosphate isomerase A: PCNPT3_10770.

Pentose phosphate pathway (Pentose phosphate cycle) (module M00004, partly present)
Step 1: beta-D-Glucose 6-phosphate => D-Glucono-1,5-lactone 6-phosphate. Reaction R02736 or R10907. No gene is listed for this step.
Step 2: D-Glucono-1,5-lactone 6-phosphate => 6-Phospho-D-gluconate. Reaction R02035. No gene is listed for this step.
Step 3: 6-Phospho-D-gluconate => D-Ribulose 5-phosphate. Reaction R01528 or R10221. No gene is listed for this step.
Step 4: D-Ribulose 5-phosphate <=> D-Xylulose 5-phosphate. Reaction R01529 (PCNPT3_12685), as in step 4 of module M00007.
Step 5: From the product of step 3: D-Ribulose 5-phosphate <=> D-Ribose 5-phosphate. Reaction R01056 (PCNPT3_10770), as in step 5 of module M00007.
Step 6: D-Ribose 5-phosphate + D-Xylulose 5-phosphate <=> Sedoheptulose 7-phosphate + D-Glyceraldehyde 3-phosphate. Reaction R01641 (PCNPT3_10875, PCNPT3_02645), as in step 3 of module M00007.
Step 7: Sedoheptulose 7-phosphate + D-Glyceraldehyde 3-phosphate <=> D-Erythrose 4-phosphate + D-Fructose 6-phosphate. Reaction R08575 (PCNPT3_10870), as in step 2 of module M00007.
Step 8: D-Erythrose 4-phosphate + D-Xylulose 5-phosphate <=> D-Fructose 6-phosphate + D-Glyceraldehyde 3-phosphate. Reaction R01067 (PCNPT3_10875, PCNPT3_02645), as in step 1 of module M00007.
Step 9: D-Fructose 6-phosphate <=> alpha-D-Glucose 6-phosphate. alpha-D-Glucose 6-phosphate <=> D-Fructose 6-phosphate (R13199, EC 5.3.1.9). Catalysed by glucose-6-phosphate isomerase: PCNPT3_02595.
Step 10: alpha-D-Glucose 6-phosphate <=> beta-D-Glucose 6-phosphate (R02739, EC 5.3.1.9). Catalysed by glucose-6-phosphate isomerase: PCNPT3_02595.

Formaldehyde assimilation, ribulose monophosphate pathway (module M00345, partly present)
Step 1: D-Ribulose 5-phosphate + Formaldehyde <=> D-arabino-Hex-3-ulose 6-phosphate. Reaction R05338. No gene is listed for this step.
Step 2: D-arabino-Hex-3-ulose 6-phosphate <=> D-Fructose 6-phosphate. Reaction R05339. No gene is listed for this step.
Step 3: D-Fructose 6-phosphate => D-Fructose 1,6-bisphosphate. ATP + D-Fructose 6-phosphate <=> ADP + D-Fructose 1,6-bisphosphate (R00756, EC 2.7.1.11). Catalysed by 6-phosphofructokinase 1: PCNPT3_04210.
Step 4: D-Fructose 1,6-bisphosphate <=> D-Glyceraldehyde 3-phosphate. D-Fructose 1,6-bisphosphate <=> Glycerone phosphate + D-Glyceraldehyde 3-phosphate (R01068, EC 4.1.2.13). Catalysed by fructose-bisphosphate aldolase, class I: PCNPT3_07800; fructose-bisphosphate aldolase, class II: PCNPT3_11065.

Further reactions
  2-Dehydro-3-deoxy-6-phospho-D-gluconate <=> D-Glyceraldehyde 3-phosphate + Pyruvate (R05605, EC 4.1.2.14). Catalysed by 2-dehydro-3-deoxyphosphogluconate aldolase / (4S)-4-hydroxy-2-oxoglutarate aldolase: PCNPT3_00585.
  D-Ribose 5-phosphate <=> 5-Phospho-alpha-D-ribose 1-diphosphate. ATP + D-Ribose 5-phosphate <=> AMP + 5-Phospho-alpha-D-ribose 1-diphosphate (R01049, EC 2.7.6.1). Catalysed by ribose-phosphate pyrophosphokinase: PCNPT3_08890.
  2-Dehydro-3-deoxy-D-gluconate => 2-Dehydro-3-deoxy-6-phospho-D-gluconate. ATP + 2-Dehydro-3-deoxy-D-gluconate <=> ADP + 2-Dehydro-3-deoxy-6-phospho-D-gluconate (R01541, EC 2.7.1.45). Catalysed by 2-dehydro-3-deoxygluconokinase: PCNPT3_00580.
  D-Fructose 1,6-bisphosphate => D-Fructose 6-phosphate. D-Fructose 1,6-bisphosphate + H2O <=> D-Fructose 6-phosphate + Orthophosphate (R00762, EC 3.1.3.11). Catalysed by fructose-1,6-bisphosphatase II: glpX (PCNPT3_12900); fructose-1,6-bisphosphatase I: PCNPT3_00725.
  alpha-D-Glucose 6-phosphate <=> beta-D-Fructose 6-phosphate (R02740, EC 5.3.1.9). Catalysed by glucose-6-phosphate isomerase: PCNPT3_02595.
  D-Ribose <=> D-Ribose 5-phosphate. ATP + D-Ribose <=> ADP + D-Ribose 5-phosphate (R01051, EC 2.7.1.15). Catalysed by ribokinase: PCNPT3_05760.
  alpha-D-Ribose 1-phosphate <=> D-Ribose 5-phosphate (R01057, EC 5.4.2.2, 5.4.2.7). Catalysed by phosphoglucomutase: PCNPT3_03065; phosphopentomutase: PCNPT3_10975.
  2-Deoxy-D-ribose 1-phosphate <=> 2-Deoxy-D-ribose 5-phosphate (R02749, EC 5.4.2.7). Catalysed by phosphopentomutase: PCNPT3_10975.
  2-Deoxy-D-ribose 5-phosphate <=> D-Glyceraldehyde 3-phosphate. 2-Deoxy-D-ribose 5-phosphate <=> D-Glyceraldehyde 3-phosphate + Acetaldehyde (R01066, EC 4.1.2.4). Catalysed by deoxyribose-phosphate aldolase: PCNPT3_10970.
  Deoxyribose <=> 2-Deoxy-D-ribose 5-phosphate. 2-Deoxy-D-ribose 5-phosphate + ADP <=> Deoxyribose + ATP (R02750, EC 2.7.1.15). Catalysed by ribokinase: PCNPT3_05760.

Modules complete in this genome
  Glucuronate degradation, glucuronate => pyruvate + glyceraldehyde-3P (M00061)
  PRPP biosynthesis, ribose-5P => PRPP (M00005)
  Pentose phosphate pathway, non-oxidative phase, fructose-6P => ribose-5P (M00007)
